A KEGG organism pathway
Organism: Haloplanus ruber MBLA0145
The steps and any description are KEGG's general ones. This genome's genes are matched to them by orthology.
Only part of this genome's gene assignments is listed here.

Reactions
* Enzyme N6-(dihydrolipoyl)lysine => Enzyme N6-(lipoyl)lysine. Enzyme N6-(dihydrolipoyl)lysine + NAD+ <=> Enzyme N6-(lipoyl)lysine + NADH + H+ (R07618, EC 1.8.1.4). Catalysed by dihydrolipoyl dehydrogenase: lpdA (ACOZ4L_08370).

The pathway described above: Lysine degradation - Haloplanus ruber MBLA0145
KEGG pathway hrl00310
Class: Metabolism > Amino acid metabolism
